Organism: Homo sapiens
Evidence: text mining, prediction, high-throughput screens or automatic expansion of pathway diagrams; not curated as such by hand

Text-mined or predicted regulation:
- BHLHA15 (Class A basic helix-loop-helix protein 15) induces transcription of [this gene product] [ExTRI; PMID 12829745]
- ESR1 (Estrogen receptor) induces transcription of [this gene product] [GEREDB; PMID 15028626]
- MYB (Transcriptional activator Myb) induces transcription of [this gene product] [ExTRI; PMID 24863159]
- PAX3 (Paired box protein Pax-3) induces transcription of [this gene product] [ExTRI; PMID 11335942]
- SP1 (Transcription factor Sp1) induces transcription of [this gene product] [ExTRI; PMID 9849966]
- TFAP2A (Transcription factor AP-2-alpha) induces transcription of [this gene product] [ExTRI; PMID 11335942]
- Transcription factors without a cited paper, each regulates transcription of [this gene product]: CEBPA, CTCF, E2F1, FOS, MITF, PRDM14, STAT1 [PAZAR, DoRothEA confidence D]; E2F4, JUN [RegNetwork, TRED, DoRothEA confidence D]; TFAP2C [ARACNe-GTEx, PAZAR, DoRothEA confidence D]

Target: GJB2
Identifier: P29033
Protein name: Gap junction beta-2 protein